L-methionine biosynthesis via salvage pathway in Rhodococcoides kyotonense

Class: Amino-acid biosynthesis. Proteins placed by automatic annotation (unreviewed entries).

Sub-pathway: S-methyl-5-thio-alpha-D-ribose 1-phosphate from S-methyl-5'-thioadenosine (phosphorylase route)
Step 1 of 1: S-methyl-5'-thioadenosine phosphorylase (EC 2.4.2.28). Genes: mtnP (A3K89_17755, A0A177YKU8), mtnP (SAMN05421642_108109, A0A239J923)
  S-methyl-5'-thioadenosine + phosphate = 5-(methylsulfanyl)-alpha-D-ribose 1-phosphate + adenine [RHEA:11852]
